Propanoate degradation in Sodalis praecaptivus

Class: Organic acid metabolism. Proteins placed by automatic annotation (unreviewed entries).

Member: aconitate hydratase (EC 4.2.1.3); 2-methylisocitrate dehydratase (EC 4.2.1.99). Genes: acnB (Sant_3323, W0I1G5)
  citrate = D-threo-isocitrate [RHEA:10336]
  (2S,3R)-3-hydroxybutane-1,2,3-tricarboxylate = 2-methyl-cis-aconitate + H2O [RHEA:17941]
